Pathway: Mismatch repair - Vallitalea pronyensis
KEGG pathway vpy03430
Organism: Vallitalea pronyensis (Prokaryotes > Bacteria > Clostridia > Vallitalea)
Derived from the reference map by orthology, which does not show that the pathway is active here.
Class: Genetic Information Processing > Replication and repair

DNA mismatch repair (MMR) is a highly conserved biological pathway that plays a key role in maintaining genomic stability. MMR corrects DNA mismatches generated during DNA replication, thereby preventing mutations from becoming permanent in dividing cells. MMR also suppresses homologous recombination and was recently shown to play a role in DNA damage signaling. Defects in MMR are associated with genome-wide instability, predisposition to certain types of cancer including HNPCC, resistance to certain chemotherapeutic agents, and abnormalities in meiosis and sterility in mammalian systems. The Escherichia coli MMR pathway has been extensively studied and is well characterized. In E. coli, the mismatch-activated MutS-MutL-ATP complex licenses MutH to incise the nearest unmethylated GATC sequence. UvrD and an exonuclease generate a gap. This gap is filled by pol III and DNA ligase. The GATC sites are then methylated by Dam. Several human MMR proteins have been identified based on their homology to E. coli MMR proteins. These include human homologs of MutS and MutL. Although E. coli MutS and MutL proteins are homodimers, human MutS and MutL homologs are heterodimers. The role of hemimethylated dGATC sites as a signal for strand discrimination is not conserved from E. coli to human. Human MMR is presumed to be nick-directed in vivo, and is thought to discriminate daughter and template strands using a strand-specific nick.

Genes:
mutS (HZI73_12765): DNA mismatch repair protein MutS [K03555]
HZI73_12975: endonuclease MutS2 [K07456]
HZI73_17985: hypothetical protein [K07456]
HZI73_25560: endonuclease MutS2 [K07456]
mutL (HZI73_12770): DNA mismatch repair endonuclease MutL [K03572]
HZI73_00570: ATP-dependent helicase [K03657; EC 5.6.2.4]
pcrA (HZI73_06930): DNA helicase PcrA [K03657; EC 5.6.2.4]
HZI73_08225: AAA family ATPase [K03657; EC 5.6.2.4]
HZI73_23505: ATP-dependent helicase [K03657; EC 5.6.2.4]
HZI73_25220: ATP-dependent helicase [K03657; EC 5.6.2.4]
HZI73_16555: exodeoxyribonuclease VII large subunit [K03601; EC 3.1.11.6]
xseB (HZI73_16550): exodeoxyribonuclease VII small subunit [K03602; EC 3.1.11.6]
recJ (HZI73_16085): single-stranded-DNA-specific exonuclease RecJ [K07462; EC 3.1.-.-]
HZI73_00815: single-stranded DNA-binding protein [K03111]
HZI73_26130: single-stranded DNA-binding protein [K03111]
HZI73_04095: DNA polymerase III subunit alpha [K02337; EC 2.7.7.7]
HZI73_13635: PolC-type DNA polymerase III [K03763; EC 2.7.7.7]
dnaN (HZI73_01725): DNA polymerase III subunit beta [K02338; EC 2.7.7.7]
dnaX (HZI73_02505): DNA polymerase III subunit gamma/tau [K02343; EC 2.7.7.7]
holA (HZI73_16990): DNA polymerase III subunit delta [K02340; EC 2.7.7.7]
holB (HZI73_01585): DNA polymerase III subunit delta' [K02341; EC 2.7.7.7]
HZI73_25680: 3'-5' exonuclease [K02342; EC 2.7.7.7]
ligA (HZI73_11645): NAD-dependent DNA ligase LigA [K01972; EC 6.5.1.2]
